Fatty acid biosynthesis in Mesorhizobium atlanticum

Class: Lipid metabolism. Proteins placed by automatic annotation (unreviewed entries).

Member: enoyl-[acyl-carrier-protein] reductase (NADH) (EC 1.3.1.9). Genes: DPM35_14435 (A0A330GQL3), DPM35_03505 (A0A330GYD4)
  a 2,3-saturated acyl-[ACP] + NAD(+) = a (2E)-enoyl-[ACP] + NADH + H(+) [RHEA:10240]
Member: beta-ketoacyl-[acyl-carrier-protein] synthase III (EC 2.3.1.180). Genes: fabH (DPM35_25310, A0A330GQ22)
  malonyl-[ACP] + acetyl-CoA + H(+) = 3-oxobutanoyl-[ACP] + CO2 + CoA [RHEA:12080]
Member: 3-hydroxyacyl-[acyl-carrier-protein] dehydratase (EC 4.2.1.59); trans-2-decenoyl-[acyl-carrier-protein] isomerase (EC 5.3.3.14). Genes: fabA (DPM35_14425, A0A330GPZ4)
  a (3R)-hydroxyacyl-[ACP] = a (2E)-enoyl-[ACP] + H2O [RHEA:13097]
  (3R)-hydroxydecanoyl-[ACP] = (2E)-decenoyl-[ACP] + H2O [RHEA:41860]
  (2E)-decenoyl-[ACP] = (3Z)-decenoyl-[ACP] [RHEA:23568]
Member: 3-oxoacyl-[acyl-carrier-protein] reductase (EC 1.1.1.100). Genes: fabG (DPM35_01800, A0A330GXY7)
  a (3R)-hydroxyacyl-[ACP] + NADP(+) = a 3-oxoacyl-[ACP] + NADPH + H(+) [RHEA:17397]
Member: beta-ketoacyl-[acyl-carrier-protein] synthase I (EC 2.3.1.41); beta-ketoacyl-[acyl-carrier-protein] synthase II (EC 2.3.1.179). Genes: fabF (DPM35_01790, A0A330GZX2)
  a fatty acyl-[ACP] + malonyl-[ACP] + H(+) = a 3-oxoacyl-[ACP] + holo-[ACP] + CO2 [RHEA:22836]
  (9Z)-hexadecenoyl-[ACP] + malonyl-[ACP] + H(+) = 3-oxo-(11Z)-octadecenoyl-[ACP] + holo-[ACP] + CO2 [RHEA:55040]
Other members. Genes: DPM35_25665 (A0A330GN79), acpP (DPM35_01795, A0A330H2C1)
